Organism: Homo sapiens

Components:
- FABP7 (Fatty acid-binding protein, brain, UniProt O15540)
- ANXA9 (Annexin A9, UniProt O76027)
- PMEL (Melanocyte protein PMEL, UniProt P40967)
- CAPN12 (Calpain-12, UniProt Q6ZSI9)
- ENGASE (Cytosolic endo-beta-N-acetylglucosaminidase, UniProt Q8NFI3)
- CLMN (Calmin, UniProt Q96JQ2)
- EFHD1 (EF-hand domain-containing protein D1, UniProt Q9BUP0)
- SLC40A1 (Ferroportin, UniProt Q9NP59)
- PEMT (Phosphatidylethanolamine N-methyltransferase, UniProt Q9UBM1)

hu.MAP: huMAP3_10457.1
Evidence: machine learning method evidence used in automatic assertion (ECO:0008004)

Complex: Predicted complex ANXA9-CAPN12-CLMN-EFHD1 and others
Complex Portal accession: CPX-14962